Organism: Arabidopsis halleri
Source: PlantRegMap
Method: promoter scan with the factor's binding motif, no further support

Genes with the motif in their promoter (264):
Araha.11754s0003, Araha.19779s0001, Araha.66456s0003, Araha.36352s0005, Araha.2722s0020, Araha.9974s0005, Araha.7683s0008, Araha.3396s0002, Araha.3111s0010, Araha.18863s0002, Araha.26365s0008, Araha.0993s0001, Araha.8077s0002, Araha.7551s0008, Araha.7176s0003, Araha.52017s0002, Araha.19287s0005, Araha.51494s0005, Araha.10683s0003, Araha.23533s0001, Araha.6841s0001, Araha.23481s0001, Araha.11789s0005, Araha.9617s0001, Araha.0173s0011,
Araha.0783s0017, Araha.2491s0001, Araha.17955s0001, Araha.0863s0011, Araha.4629s0006, Araha.14174s0003, Araha.32575s0001, Araha.12643s0001, Araha.36059s0002, Araha.10772s0003, Araha.27235s0003, Araha.19321s0011, Araha.10984s0005, Araha.10862s0002, Araha.32749s0001, Araha.38299s0002, Araha.19350s0005, Araha.0138s0007, Araha.2017s0001, Araha.23330s0009, Araha.25299s0015, Araha.13973s0002, Araha.7050s0005, Araha.40634s0001, Araha.16649s0003,
Araha.13106s0002, Araha.3595s0006, Araha.9507s0009, Araha.13956s0005, Araha.16503s0002, Araha.5970s0003, Araha.8483s0003, Araha.13587s0001, Araha.7517s0016, Araha.27235s0001, Araha.55902s0001, Araha.22513s0001, Araha.2759s0006, Araha.10872s0001, Araha.7961s0001, Araha.71256s0001, Araha.55519s0001, Araha.13825s0004, Araha.2506s0007, Araha.35400s0002, Araha.4092s0019, Araha.4815s0003, Araha.35193s0002, Araha.18504s0002, Araha.35606s0001,
Araha.54296s0001, Araha.18426s0001, Araha.35956s0001, Araha.11756s0414, Araha.32578s0001, Araha.15811s0002, Araha.0650s0009, Araha.2096s0001, Araha.39224s0001, Araha.0091s0001, Araha.16828s0001, Araha.2210s0004, Araha.12450s0003, Araha.1155s0002, Araha.2933s0005, Araha.2504s0005, Araha.68020s0001, Araha.45777s0001, Araha.3774s0009, Araha.42074s0001, Araha.29382s0002, Araha.5797s0002, Araha.3284s0035, Araha.10789s0004, Araha.12632s0011,
Araha.2903s0002, Araha.5150s0021, Araha.7189s0002, Araha.12348s0008, Araha.4954s0010, Araha.3780s0003, Araha.69930s0001, Araha.3271s0005, Araha.18845s0001, Araha.27944s0001, Araha.61402s0001, Araha.2177s0012, Araha.9365s0002, Araha.0059s0001, Araha.9140s0004, Araha.46887s0001, Araha.10017s0009, Araha.39079s0005, Araha.14819s0005, Araha.36504s0001, Araha.18331s0004, Araha.2361s0008, Araha.6366s0013, Araha.56160s0001, Araha.15560s0005,
Araha.37449s0004, Araha.1906s0001, Araha.9576s0001, Araha.0361s0006, Araha.12575s0002, Araha.13651s0001, Araha.1984s0001, Araha.1420s0008, Araha.19442s0001, Araha.10294s0021, Araha.16261s0007, Araha.8175s0017, Araha.1261s0002, Araha.9140s0003, Araha.33970s0002, Araha.3205s0010, Araha.10246s0004, Araha.18331s0005, Araha.0074s0003, Araha.4860s0010, Araha.0632s0032, Araha.3415s0002, Araha.2210s0003, Araha.18075s0002, Araha.9823s0001,
Araha.7743s0011, Araha.20492s0002, Araha.12162s0001, Araha.0971s0017, Araha.8439s0001, Araha.2584s0006, Araha.14972s0002, Araha.19868s0002, Araha.28039s0001, Araha.5715s0013, Araha.1421s0015, Araha.30916s0002, Araha.0049s0008, Araha.16703s0001, Araha.2991s0010, Araha.9089s0003, Araha.48665s0004, Araha.1612s0029, Araha.8175s0002, Araha.28706s0001, Araha.66456s0002, Araha.46677s0002, Araha.0632s0007, Araha.22181s0001, Araha.51635s0001,
Araha.27426s0003, Araha.15811s0009, Araha.60939s0001, Araha.38604s0001, Araha.28366s0003, Araha.33216s0003, Araha.2773s0004, Araha.46914s0001, Araha.0602s0009, Araha.17019s0001, Araha.1623s0004, Araha.7904s0011, Araha.7988s0004, Araha.18501s0003, Araha.35190s0001, Araha.34476s0001, Araha.1445s0001, Araha.0138s0025, Araha.12605s0015, Araha.3105s0049, Araha.4736s0008, Araha.8671s0005, Araha.5178s0001, Araha.17633s0001, Araha.3034s0030,
Araha.66739s0004, Araha.3597s0009, Araha.30867s0003, Araha.16221s0002, Araha.9118s0012, Araha.0138s0026, Araha.42323s0001, Araha.21887s0002, Araha.7837s0017, Araha.57029s0003, Araha.46737s0001, Araha.1089s0007, Araha.10535s0001, Araha.51820s0001, Araha.3597s0010, Araha.66739s0001, Araha.20807s0001, Araha.25999s0001, Araha.7100s0010, Araha.15996s0002, Araha.5264s0002, Araha.67548s0001, Araha.3450s0003, Araha.4044s0005, Araha.12666s0016,
Araha.45182s0003, Araha.28836s0001, Araha.22172s0001, Araha.5052s0008, Araha.11756s0177, Araha.10278s0001, Araha.7395s0006, Araha.1932s0001, Araha.5148s0001, Araha.7683s0007, Araha.11756s0190, Araha.1906s0012, Araha.4543s0003, Araha.8614s0009, Araha.9507s0005, Araha.32416s0005, Araha.6051s0002, Araha.7984s0001, Araha.2210s0005, Araha.7111s0002, Araha.67621s0001, Araha.9507s0010, Araha.14898s0004, Araha.59973s0001, Araha.66827s0001,
Araha.15606s0002, Araha.47425s0002, Araha.21546s0001, Araha.22764s0004, Araha.2471s0006, Araha.32473s0004, Araha.3152s0004, Araha.14376s0002, Araha.4451s0001, Araha.59059s0001, Araha.29332s0001, Araha.1578s0030, Araha.3111s0007, Araha.37254s0001

Regulon: Araha.9810s0004 targets
